Vitamin B12 metabolism in Neisseria sicca VK64
Subsystem of AGORA2 Neisseria sicca VK64, a genome-scale metabolic model of Neisseria sicca VK64, version 2.01. It holds 11 reactions and 3 genes.
Reactions are grouped by the subsystem they have in other AGORA2 strains.

- ATP + Cobinamide + proton ⇌ Adenosyl cobinamide + triphosphate(5-) in the cytoplasm. Cobinamide adenyltransferase (EC 2.5.1.17), encoded by HMPREF1051_RS06065.
- Adenosyl cobinamide + ATP → Adenosyl cobinamide phosphate + ADP + proton in the cytoplasm. Adenosyl cobinamide kinase (EC 2.7.1.156), no gene assigned.
- Adenosyl cobinamide phosphate + GTP + proton → Adenosine-GDP-cobinamide + Diphosphate in the cytoplasm. Adenosyl cobinamide phosphate guanyltransferase (EC 2.7.1.156), no gene assigned.
- Adenosine-GDP-cobinamide + N1-(alpha-D-ribosyl)-5,6-dimethylbenzimidazole → Adenosylcobalamin + GMP + proton in the cytoplasm. Adenosylcobalamin 5-phosphate synthase (EC 3.1.3.73), no gene assigned.
- 2 S-Adenosyl-L-methionine + Coproporphyrinogen III → 2 Carbon dioxide + 2 5-Deoxyadenosine + 2 L-methionine + Protoporphyrinogen IX in the cytoplasm. Oxygen Independent coproporphyrinogen-III oxidase (EC 1.3.99.22), encoded by HMPREF1051_RS00040.
- ATP + Cob(I)yrinate a,c diamide + proton → Adenosyl cobyrinate diamide + triphosphate(5-) in the cytoplasm. cob(I)yrinic acid a,c-diamide adenosyltransferase (EC 2.5.1.17), encoded by HMPREF1051_RS06065.
- N1-(5-Phospho-alpha-D-ribosyl)-5,6-dimethylbenzimidazole + Water → hydrogenphosphate + N1-(alpha-D-ribosyl)-5,6-dimethylbenzimidazole in the cytoplasm. alpha-ribazole 5-phosphate phosphatase (EC 3.1.3.-), no gene assigned.
- S-Adenosyl-L-methionine + Uroporphyrinogen III ⇌ S-Adenosyl-L-homocysteine + proton + Precorrin 1 in the cytoplasm. S adenosyl L methionine uroporphyrinogen III C methyltransferase, encoded by HMPREF1051_RS09345.
- S-Adenosyl-L-methionine + Precorrin 1 ⇌ S-Adenosyl-L-homocysteine + dihydrosirohydrochlorin in the cytoplasm. S adenosyl L methionine precorrin 1 C methyltransferase, encoded by HMPREF1051_RS09345.
- dihydrosirohydrochlorin + Nicotinamide adenine dinucleotide → proton + Nicotinamide adenine dinucleotide - reduced + sirohydrochlorin in the cytoplasm. sirohydrochlorin dehydrogenase (NAD) (EC 1.3.1.76, 2.1.1.107), no gene assigned.
- Fe2+ + sirohydrochlorin → 3 proton + Siroheme in the cytoplasm. sirohydrochlorin ferrochelatase (EC 2.1.1.107, 1.3.1.76, 4.99.1.4), encoded by HMPREF1051_RS09345.